Organism: Marchantia polymorpha
Source: MapMan bin assignment (MapMan store resource 538)

Genes assigned to this bin (1):
- mapoly0126s0021

MapMan bin: RNA processing > RNA homeostasis > Exosome complex > associated co-factor activities > Nuclear Exosome Targeting (NEXT) activation complex > component ZCCHC8
Identifier: 16.4.2.2.3.3
Parent bin: RNA processing > RNA homeostasis > Exosome complex > associated co-factor activities > Nuclear Exosome Targeting (NEXT) activation complex
